Citrate cycle (TCA cycle) - Ursus arctos (brown bear)
KEGG pathway uah00020
Organism: Ursus arctos (brown bear) (Eukaryotes > Animals > Mammals > Carnivora)
Derived from the reference map by orthology, which does not show that the pathway is active here.
Class: Metabolism > Carbohydrate metabolism

The citrate cycle (TCA cycle, Krebs cycle) is an important aerobic pathway for the final steps of the oxidation of carbohydrates and fatty acids. The cycle starts with acetyl-CoA, the activated form of acetate, derived from glycolysis and pyruvate oxidation for carbohydrates and from beta oxidation of fatty acids. The two-carbon acetyl group in acetyl-CoA is transferred to the four-carbon compound of oxaloacetate to form the six-carbon compound of citrate. In a series of reactions two carbons in citrate are oxidized to CO2 and the reaction pathway supplies NADH for use in the oxidative phosphorylation and other metabolic processes. The pathway also supplies important precursor metabolites including 2-oxoglutarate. At the end of the cycle the remaining four-carbon part is transformed back to oxaloacetate. According to the genome sequence data, many organisms seem to lack genes for the full cycle, but contain genes for specific segments.

Citrate cycle, first carbon oxidation, oxaloacetate => 2-oxoglutarate (module M00010, complete in this genome)
Step 1: Oxaloacetate + Acetyl-CoA <=> Citrate. Citrate + CoA <=> Acetyl-CoA + H2O + Oxaloacetate (R00351, EC 2.3.3.1). Catalysed by citrate synthase: CS (113256426).
Step 2: Citrate <=> Isocitrate. Citrate <=> cis-Aconitate + H2O (R01325, EC 4.2.1.3). Catalysed by aconitate hydratase: ACO2 (113241726), ACO1 (113260538). Then: Isocitrate <=> cis-Aconitate + H2O (R01900, EC 4.2.1.3). Catalysed by aconitate hydratase: ACO2, ACO1. Alternatively: Citrate <=> Isocitrate (R01324, EC 4.2.1.3). Catalysed by aconitate hydratase: ACO2, ACO1.
Step 3: Isocitrate => 2-Oxoglutarate. Isocitrate + NADP+ <=> Oxalosuccinate + NADPH + H+ (R01899, EC 1.1.1.42). Catalysed by isocitrate dehydrogenase: IDH1 (113250517), IDH2 (113263704). Then: Oxalosuccinate <=> 2-Oxoglutarate + CO2 (R00268, EC 1.1.1.42). Catalysed by isocitrate dehydrogenase: IDH1, IDH2. Alternatively: Isocitrate + NADP+ <=> 2-Oxoglutarate + CO2 + NADPH + H+ (R00267, EC 1.1.1.42). Catalysed by isocitrate dehydrogenase: IDH1, IDH2. Alternatively: Isocitrate + NAD+ <=> 2-Oxoglutarate + CO2 + NADH + H+ (R00709, EC 1.1.1.41). Catalysed by isocitrate dehydrogenase (NAD+): IDH3B (113258411), IDH3A (113263797), IDH3G (113264916).

Pyruvate oxidation, pyruvate => acetyl-CoA (module M00307, complete in this genome)
Step 1: Pyruvate + Thiamin diphosphate => 2-(alpha-Hydroxyethyl)thiamine diphosphate. Pyruvate + Thiamin diphosphate <=> 2-(alpha-Hydroxyethyl)thiamine diphosphate + CO2 (R00014, EC 1.2.4.1). Catalysed by pyruvate dehydrogenase E1 component subunit alpha: PDHA1 (113242248), PDHA2 (113263025); pyruvate dehydrogenase E1 component subunit beta: PDHB (113257022).
Step 2: 2-(alpha-Hydroxyethyl)thiamine diphosphate + Enzyme N6-(lipoyl)lysine <=> [Dihydrolipoyllysine-residue acetyltransferase] S-acetyldihydrolipoyllysine + Thiamin diphosphate (R03270, EC 1.2.4.1). Catalysed by pyruvate dehydrogenase E1 component subunit alpha: PDHA1, PDHA2; pyruvate dehydrogenase E1 component subunit beta: PDHB.
Step 3: [Dihydrolipoyllysine-residue acetyltransferase] S-acetyldihydrolipoyllysine <=> Acetyl-CoA + Enzyme N6-(dihydrolipoyl)lysine. Acetyl-CoA + Enzyme N6-(dihydrolipoyl)lysine <=> CoA + [Dihydrolipoyllysine-residue acetyltransferase] S-acetyldihydrolipoyllysine (R02569, EC 2.3.1.12). Catalysed by pyruvate dehydrogenase E2 component (dihydrolipoyllysine-residue acetyltransferase): DLAT (113260048).
* Alternative to steps 1-3: Pyruvate => Acetyl-CoA. Pyruvate + CoA + NAD+ <=> Acetyl-CoA + CO2 + NADH + H+ (R00209, EC 1.2.1.104). Catalysed by pyruvate dehydrogenase E1 component subunit alpha: PDHA1, PDHA2; pyruvate dehydrogenase E1 component subunit beta: PDHB; dihydrolipoyl dehydrogenase: DLD (113258483); pyruvate dehydrogenase E2 component (dihydrolipoyllysine-residue acetyltransferase): DLAT.
Step 4: Enzyme N6-(dihydrolipoyl)lysine <=> Enzyme N6-(lipoyl)lysine. Enzyme N6-(dihydrolipoyl)lysine + NAD+ <=> Enzyme N6-(lipoyl)lysine + NADH + H+ (R07618, EC 1.8.1.4). Catalysed by dihydrolipoyl dehydrogenase: DLD.

Citrate cycle (TCA cycle, Krebs cycle) (module M00009, partly present)
Step 1: Acetyl-CoA + Oxaloacetate <=> Citrate. Reaction R00351 (CS), as in step 1 of module M00010.
Step 2: Citrate <=> Isocitrate. Reaction R01325 (ACO2, ACO1), as in step 2 of module M00010. Then: Reaction R01900 (ACO2, ACO1), as in step 2 of module M00010. Alternatively: Reaction R01324 (ACO2, ACO1), as in step 2 of module M00010.
Step 3: Isocitrate => 2-Oxoglutarate. Reaction R01899 (IDH1, IDH2), as in step 3 of module M00010. Then: Reaction R00268 (IDH1, IDH2), as in step 3 of module M00010. Alternatively: Reaction R00267 (IDH1, IDH2), as in step 3 of module M00010. Alternatively: Reaction R00709 (IDH3B, IDH3A, IDH3G), as in step 3 of module M00010.
Step 4: 2-Oxoglutarate + Enzyme N6-(lipoyl)lysine => [Dihydrolipoyllysine-residue succinyltransferase] S-succinyldihydrolipoyllysine. 2-Oxoglutarate + Thiamin diphosphate <=> 3-Carboxy-1-hydroxypropyl-ThPP + CO2 (R00621, EC 1.2.4.2). Catalysed by 2-oxoglutarate dehydrogenase E1 component: OGDHL (113243114), OGDH (113257822). Then: 3-Carboxy-1-hydroxypropyl-ThPP + Enzyme N6-(lipoyl)lysine <=> [Dihydrolipoyllysine-residue succinyltransferase] S-succinyldihydrolipoyllysine + Thiamin diphosphate (R03316, EC 1.2.4.2). Catalysed by 2-oxoglutarate dehydrogenase E1 component: OGDHL, OGDH. Alternatively: 2-Oxoglutarate + Enzyme N6-(lipoyl)lysine <=> [Dihydrolipoyllysine-residue succinyltransferase] S-succinyldihydrolipoyllysine + CO2 (R01700, EC 1.2.4.2). Catalysed by 2-oxoglutarate dehydrogenase E1 component: OGDHL, OGDH.
Step 5: [Dihydrolipoyllysine-residue succinyltransferase] S-succinyldihydrolipoyllysine <=> Succinyl-CoA + Enzyme N6-(dihydrolipoyl)lysine. Succinyl-CoA + Enzyme N6-(dihydrolipoyl)lysine <=> CoA + [Dihydrolipoyllysine-residue succinyltransferase] S-succinyldihydrolipoyllysine (R02570, EC 2.3.1.61). Catalysed by 2-oxoglutarate dehydrogenase E2 component (dihydrolipoamide succinyltransferase): DLST (113270325).
Step 6: Enzyme N6-(dihydrolipoyl)lysine <=> Enzyme N6-(lipoyl)lysine. Reaction R07618 (DLD), as in step 4 of module M00307.
Step 7: Succinyl-CoA <=> Succinate. GTP + Succinate + CoA <=> GDP + Orthophosphate + Succinyl-CoA (R00432, EC 6.2.1.4). Catalysed by succinyl-CoA synthetase alpha subunit: SUCLG1 (113243306); succinyl-CoA synthetase beta subunit: SUCLA2 (113251333), SUCLG2 (113257063). Alternatively: ITP + Succinate + CoA <=> IDP + Orthophosphate + Succinyl-CoA (R00727, EC 6.2.1.4). Catalysed by succinyl-CoA synthetase alpha subunit: SUCLG1; succinyl-CoA synthetase beta subunit: SUCLA2, SUCLG2.
Step 8: Succinate <=> Fumarate. Quinone + Succinate <=> Hydroquinone + Fumarate (R02164, EC 1.3.5.1). Catalysed by succinate dehydrogenase (ubiquinone) flavoprotein subunit: SDHA (113260769); succinate dehydrogenase (ubiquinone) iron-sulfur subunit: SDHB (113270447); succinate dehydrogenase (ubiquinone) cytochrome b560 subunit: SDHC (113246688).
Step 9: Fumarate <=> (S)-Malate. (S)-Malate <=> Fumarate + H2O (R01082, EC 4.2.1.2). Catalysed by fumarate hydratase, class II: FH (113246846).
Step 10: (S)-Malate <=> Oxaloacetate. (S)-Malate + NAD+ <=> Oxaloacetate + NADH + H+ (R00342, EC 1.1.1.37). Catalysed by malate dehydrogenase: MDH1 (113245054); malate dehydrogenase: MDH2 (113267810).

Further reactions
* Acetyl-CoA + Oxaloacetate <=> Citrate. ATP + Citrate + CoA <=> ADP + Orthophosphate + Acetyl-CoA + Oxaloacetate (R00352, EC 2.3.3.8). Catalysed by ATP citrate (pro-S)-lyase: ACLY (113265439).
* Oxaloacetate => Phosphoenolpyruvate. GTP + Oxaloacetate <=> GDP + Phosphoenolpyruvate + CO2 (R00431, EC 4.1.1.32). Catalysed by phosphoenolpyruvate carboxykinase (GTP): PCK2 (113246063), PCK1 (113258758).
* Oxaloacetate => Phosphoenolpyruvate. ITP + Oxaloacetate <=> IDP + Phosphoenolpyruvate + CO2 (R00726, EC 4.1.1.32). Catalysed by phosphoenolpyruvate carboxykinase (GTP): PCK2, PCK1.
* Pyruvate => Oxaloacetate. ATP + Pyruvate + HCO3- <=> ADP + Orthophosphate + Oxaloacetate (R00344, EC 6.4.1.1). Catalysed by pyruvate carboxylase: PC (113244047).

Modules complete in this genome
* Citrate cycle, first carbon oxidation, oxaloacetate => 2-oxoglutarate (M00010)
* Gluconeogenesis, oxaloacetate => fructose-6P (M00003)
* Pyruvate oxidation, pyruvate => acetyl-CoA (M00307)
